# Biosynthesis of various plant secondary metabolites - Streptomyces koyangensis
KEGG pathway sky00999
Organism: Streptomyces koyangensis (Prokaryotes > Bacteria > Actinomycetota > Streptomyces)
Genes are placed on KEGG's reference pathway by orthology. The organism may not use every step.
Class: Metabolism > Biosynthesis of other secondary metabolites

## Reactions
L-Methionine => S-Adenosyl-L-methionine. Orthophosphate + Diphosphate + S-Adenosyl-L-methionine <=> ATP + L-Methionine + H2O (R00177, EC 2.5.1.6). Catalysed by S-adenosylmethionine synthetase: D0C37_28920.
cis-beta-D-Glucosyl-2-hydroxycinnamate => cis-2-Hydroxycinnamate. cis-beta-D-Glucosyl-2-hydroxycinnamate + H2O <=> cis-2-Hydroxycinnamate + D-Glucose (R04998, EC 3.2.1.21). Catalysed by beta-glucosidase: D0C37_00680, D0C37_24325; beta-glucosidase: D0C37_11625, D0C37_21105, D0C37_22450, D0C37_30095.
